# CD69
Organism: Ovis aries

Ligands in cell-cell communication lists:
- ENSOARG00020000744: listed by ConnectomeDB2025; inferred from the human pair; PMID 26296369
- LGALS1 (Galectin-1): listed by ConnectomeDB2025; inferred from the human pair; PMID 24752896
- MRCL3: listed by ConnectomeDB2025; inferred from the human pair; PMID 28783682
- MYL12B: listed by ConnectomeDB2025; inferred from the human pair; PMID 28783682
- MYL9: listed by ConnectomeDB2025; inferred from the human pair; PMID 28783682
- S100A8: listed by ConnectomeDB2025; inferred from the human pair; PMID 26296369